Organism: Cucumis sativus L.
Source: MapMan bin assignment (PLAZA 5.0)

Genes assigned to this bin (1):
- CsaV3_3G013600

MapMan bin: Protein homeostasis > ubiquitin-proteasome system > ubiquitin-fold protein conjugation > RUB/NEDD8 conjugation (neddylation) > RUB activating E1 heterodimer > large component ECR1
Identifier: 19.2.2.3.2.1
Parent bin: Protein homeostasis > ubiquitin-proteasome system > ubiquitin-fold protein conjugation > RUB/NEDD8 conjugation (neddylation) > RUB activating E1 heterodimer
